Organism: Halolamina sp. CBA1230, genome GCF_002025255.2 (Euryarchaeota); 9 of 10 orthologous groups of one pathway present.

- PyrB, Asparta (COG0540; Hte carbamoyltransferase, catalytic subunit): B4589_RS01915 (WP_079232677.1, 307 aa)
- AllB, Dihydroorotase (COG0044; EC 3.5.2.3): B4589_RS06770 (WP_079233550.1, 433 aa)
  (S)-dihydroorotate + H2O = N-carbamoyl-L-aspartate + H(+)
- PyrD, Dihydroorotate dehydrogenase (COG0167; EC 1.3.5.2): B4589_RS10320 (WP_079234197.1, 351 aa)
  (S)-dihydroorotate + a quinone = orotate + a quinol
- PyrE, Orotate phosphoribosyltransferase (COG0461; EC 2.4.2.10): B4589_RS09615 (WP_079234065.1, 172 aa)
  orotidine 5'-phosphate + diphosphate = orotate + 5-phospho-alpha-D-ribose 1-diphosphate
- PyrF, Orotidine-5'-phosphate decarboxylase (COG0284; EC 4.1.1.23): B4589_RS10220 (WP_079234174.1, 286 aa)
  orotidine 5'-phosphate + H(+) = UMP + CO2
- Adk, Adenylate kinase (COG0563; EC 2.7.4.3): B4589_RS13715 (WP_079234795.1, 206 aa)
  AMP + ATP = 2 ADP
- PyrH, Uridylate kinase (COG0528; EC 2.7.4.22): B4589_RS11950 (WP_079234485.1, 240 aa)
  UMP + ATP = UDP + ADP
- Ndk, Nucleoside diphosphate kinase (COG0105; EC 2.7.4.6): B4589_RS12130 (WP_079234517.1, 154 aa)
  (1) a ribonucleoside 5'-diphosphate + ATP = a ribonucleoside 5'-triphosphate + ADP. (2) a 2'-deoxyribonucleoside 5'-diphosphate + ATP = a 2'-deoxyribonucleoside 5'-triphosphate + ADP
- PyrG, CTP synthase (UTP-ammonia lyase) (COG0504; EC 6.3.4.2): B4589_RS07730 (WP_079233723.1, 548 aa)
  UTP + L-glutamine + ATP + H2O = CTP + L-glutamate + ADP + phosphate + 2 H(+)
Not found in this genome: PyrC (COG0418)

Pathway or system: Pyrimidine biosynthesis.
